Organism: Paenibacillus lycopersici. Proteins placed by automatic annotation (unreviewed entries).

Sub-pathway: XMP from xanthine
Step 1 of 1: xanthine phosphoribosyltransferase (EC 2.4.2.22). Genes: xpt (GXP70_19630, A0A6C0G2Q8)
  XMP + diphosphate = xanthine + 5-phospho-alpha-D-ribose 1-diphosphate [RHEA:10800]

Pathway: XMP biosynthesis via salvage pathway (purine metabolism) in Paenibacillus lycopersici.
